# Protein modification > phosphorylation > protein serine/threonine phosphatase superfamily > PPM/PP2C Mn/Mg-dependent phosphatase families > clade J phosphatase

Organism: Amborella trichopoda
Source: MapMan bin assignment (PLAZA 5.0)

Genes assigned to this bin (1):
- ATR0665G490

Identifier: 18.4.25.2.10
Parent bin: Protein modification > phosphorylation > protein serine/threonine phosphatase superfamily > PPM/PP2C Mn/Mg-dependent phosphatase families
